One subsystem of EMBL GEMs Nitrosomonas marina Nm22, a genome-scale metabolic model of Nitrosomonas marina Nm22: 12 reactions and 10 genes.
The model file names no subsystems; reactions are grouped by the subsystem or pathway that their identifiers have in BiGG, VMH, KEGG or MetaCyc, so a group may be only a fragment of its pathway.

reaction | equation | compartment | EC | gene rule | PMID
Formate-tetrahydrofolate ligase | ATP + Formate + 5,6,7,8-Tetrahydrofolate → 10-Formyltetrahydrofolate + ADP + Phosphate | cytosol | 6.3.4.3 | WP_090630327.1 | -
Methenyltetrahydrofolate cyclohydrolase | H2O + 5,10-Methenyltetrahydrofolate ⇌ 10-Formyltetrahydrofolate + H+ | cytosol | 3.5.4.9 | WP_090627296.1 or WP_090630327.1 | -
Glycolaldehyde dehydrogenase | Glycolaldehyde + H2O + Nicotinamide adenine dinucleotide → Glycolate + 2 H+ + Nicotinamide adenine dinucleotide - reduced | cytosol | 1.2.1.21 | WP_090627154.1 | -
2-amino-4-hydroxy-6-hydroxymethyldihydropteridine diphosphokinase | ATP + 2 Amino 4 hydroxy 6 hydroxymethyl 7 8 dihydropteridine → AMP + H+ + 2 Amino 4 hydroxy 6 hydroxymethyl 7 8 dihydropteridine diphosphate | cytosol | - | WP_090629003.1 or WP_090633089.1 | -
Dihydropteroate synthase | 4-Aminobenzoate + 2 Amino 4 hydroxy 6 hydroxymethyl 7 8 dihydropteridine diphosphate → Dihydropteroate + Diphosphate | cytosol | 2.5.1.15 | WP_090633122.1 | -
Methylenetetrahydrofolate dehydrogenase (NADP) | 5,10-Methylenetetrahydrofolate + Nicotinamide adenine dinucleotide phosphate ⇌ 5,10-Methenyltetrahydrofolate + Nicotinamide adenine dinucleotide phosphate - reduced | cytosol | 1.5.1.5 | WP_090627296.1 | -
Tetrahydrofolate aminomethyltransferase | H2O + 5,10-Methenyltetrahydrofolate → 5-Formyltetrahydrofolate + H+ | cytosol | 2.1.2.10 | WP_090627488.1 | -
Aminomethyltransferase | 5-Formyltetrahydrofolate + H+ → H2O + 5,10-Methenyltetrahydrofolate | cytosol | 2.1.2.10 | WP_090628474.1 | -
5 formethyltetrahydrofolate cyclo ligase | 5-Formyltetrahydrofolate + ATP → ADP + 5,10-Methenyltetrahydrofolate + Phosphate | cytosol | 6.3.3.2 | WP_090628474.1 | -
5 10 methylenetetrahydrofolatereductase  NADPH | 2 H+ + 5,10-Methylenetetrahydrofolate + Nicotinamide adenine dinucleotide phosphate - reduced → 5-Methyltetrahydrofolate + Nicotinamide adenine dinucleotide phosphate | cytosol | 1.5.1.20 | WP_090627299.1 | -
Dihydrofolate reductase | 7,8-Dihydrofolate + Nicotinamide adenine dinucleotide phosphate ⇌ Nicotinamide adenine dinucleotide phosphate - reduced + Folate | cytosol | - | WP_090631237.1 | -
Folate reductase | Nicotinamide adenine dinucleotide phosphate - reduced + Folate → 7,8-Dihydrofolate + Nicotinamide adenine dinucleotide phosphate | cytosol | 1.5.1.3 | WP_090631237.1 | -

Genes: WP_090631237.1, WP_090633122.1, WP_090628474.1, WP_090630327.1, WP_090627154.1, WP_090629003.1, WP_090633089.1, WP_090627296.1, WP_090627299.1, WP_090627488.1

Subsystem: Folate Metabolism